AGORA2 Paeniclostridium sordellii W2945: Pyrimidine synthesis
Organism: Paeniclostridium sordellii W2945
22 reactions and 16 genes.
Reactions are grouped by the subsystem they have in other AGORA2 strains.

reaction | equation | compartment | EC | gene rule | PMID
Carbamoyl-Phosphate Synthase (Glutamine-Hydrolysing) | 2 ATP + L-glutamine + H2O + Bicarbonate → 2 ADP + Carbamoyl phosphate + L-glutamate + 2 H+ + phosphate | cytoplasm | 6.3.5.5 | Paeniclostridium_sordellii_W2945__.RAST.CDS.3280 and Paeniclostridium_sordellii_W2945__.RAST.CDS.3279 | -
aspartate carbamoyltransferase | L-aspartate + Carbamoyl phosphate → N-Carbamoyl-L-aspartate + H+ + phosphate | cytoplasm | 2.1.3.2 | Paeniclostridium_sordellii_W2945__.RAST.CDS.2548 | -
Dihydroorotase | (S)-dihydroorotate + H2O ⇌ N-Carbamoyl-L-aspartate + H+ | cytoplasm | 3.5.2.3 | Paeniclostridium_sordellii_W2945__.RAST.CDS.2547 | -
dihydoorotic acid dehydrogenase (quinone8) | (S)-dihydroorotate + Ubiquinone-8 → Orotate + Ubiquinol-8 | cytoplasm | 1.3.5.2 | Paeniclostridium_sordellii_W2945__.RAST.CDS.2545 and Paeniclostridium_sordellii_W2945__.RAST.CDS.2546 | -
Orotidine-5-phosphate pyrophosphate phosphoribosyltransferase | Orotate + 5-Phospho-alpha-D-ribose 1-diphosphate → Orotidine 5-phosphate + Diphosphate | cytoplasm | 2.4.2.10 | Paeniclostridium_sordellii_W2945__.RAST.CDS.2544 | -
Orotidine-5-Phosphate Decarboxylase | H+ + Orotidine 5-phosphate → CO2 + UMP | cytoplasm | 4.1.1.23 | Paeniclostridium_sordellii_W2945__.RAST.CDS.3281 | -
dihydroorotic acid (menaquinone-8) | (S)-dihydroorotate + Menaquinone 8 → Menaquinol 8 + Orotate | cytoplasm | 1.3.5.2 | Paeniclostridium_sordellii_W2945__.RAST.CDS.2545 and Paeniclostridium_sordellii_W2945__.RAST.CDS.2546 | -
Uridine Kinase (ATP:Uridine) | ATP + Uridine → ADP + H+ + UMP | cytoplasm | 2.7.1.213, 2.7.1.48 | Paeniclostridium_sordellii_W2945__.RAST.CDS.2319 or Paeniclostridium_sordellii_W2945__.RAST.CDS.3207 | -
cytidine kinase (dCTP:Cytidine) | Cytidine + dCTP → CMP + dCDP + H+ | cytoplasm | 2.7.1.48 | Paeniclostridium_sordellii_W2945__.RAST.CDS.2319 | -
cytidine kinase (dUTP:Cytidine) | Cytidine + dUTP → CMP + dUDP + H+ | cytoplasm | 2.7.1.48 | Paeniclostridium_sordellii_W2945__.RAST.CDS.2319 | -
cytidine kinase (dATP:Cytidine) | Cytidine + dATP → CMP + dADP + H+ | cytoplasm | 2.7.1.48 | Paeniclostridium_sordellii_W2945__.RAST.CDS.2319 | -
cytidine kinase (dGTP:Cytidine) | Cytidine + dGTP → CMP + dGDP + H+ | cytoplasm | 2.7.1.48 | Paeniclostridium_sordellii_W2945__.RAST.CDS.2319 | -
cytidine kinase (dTTP:Cytidine) | Cytidine + dTTP → CMP + dTDP + H+ | cytoplasm | 2.7.1.48 | Paeniclostridium_sordellii_W2945__.RAST.CDS.2319 | -
uridine kinase (GTP:Uridine) | GTP + Uridine → GDP + H+ + UMP | cytoplasm | 2.7.1.48 | Paeniclostridium_sordellii_W2945__.RAST.CDS.2319 or Paeniclostridium_sordellii_W2945__.RAST.CDS.3207 | -
uridine kinase (ITP:Uridine) | ITP(3-) + Uridine → H+ + IDP(3-) + UMP | cytoplasm | 2.7.1.48 | Paeniclostridium_sordellii_W2945__.RAST.CDS.2319 or Paeniclostridium_sordellii_W2945__.RAST.CDS.3207 | -
uridine kinase (UTP:Uridine) | Uridine + UTP → H+ + UDP + UMP | cytoplasm | 2.7.1.48 | Paeniclostridium_sordellii_W2945__.RAST.CDS.2319 | -
uridine kinase (dCTP:Uridine) | dCTP + Uridine → dCDP + H+ + UMP | cytoplasm | 2.7.1.48 | Paeniclostridium_sordellii_W2945__.RAST.CDS.2319 | -
uridine kinase (dUTP:Uridine) | dUTP + Uridine → dUDP + H+ + UMP | cytoplasm | 2.7.1.48 | Paeniclostridium_sordellii_W2945__.RAST.CDS.2319 | -
uridine kinase (dATP:Uridine) | dATP + Uridine → dADP + H+ + UMP | cytoplasm | 2.7.1.48 | Paeniclostridium_sordellii_W2945__.RAST.CDS.2319 | -
uridine kinase (dGTP:Uridine) | dGTP + Uridine → dGDP + H+ + UMP | cytoplasm | 2.7.1.48 | Paeniclostridium_sordellii_W2945__.RAST.CDS.2319 | -
uridine kinase (dTTP:Uridine) | dTTP + Uridine → dTDP + H+ + UMP | cytoplasm | 2.7.1.48 | Paeniclostridium_sordellii_W2945__.RAST.CDS.2319 | -
yUMP synthetase | alpha-D-Ribose 5-phosphate + uracil ⇌ H2O + Pseudouridine 5-phosphate | cytoplasm | 4.2.1.70 | (Paeniclostridium_sordellii_W2945__.RAST.CDS.371 and (Paeniclostridium_sordellii_W2945__.RAST.CDS.2011 or Paeniclostridium_sordellii_W2945__.RAST.CDS.30)) or unknown genes and Paeniclostridium_sordellii_W2945__.RAST.CDS.3227 and unknown gene and Paeniclostridium_sordellii_W2945__.RAST.CDS.2241 and Paeniclostridium_sordellii_W2945__.RAST.CDS.2849) | -